Protein biosynthesis > translation initiation > mRNA loading > RNA-cap-binding factor (4EHP)
Amborella trichopoda, MapMan bin assignment (PLAZA 5.0)

Identifier: 17.4.2.6
Parent bin: Protein biosynthesis > translation initiation > mRNA loading

Genes assigned to this bin (1):
- ATR0737G051
